Pathway: D-Amino acid metabolism - Oenococcus sicerae
KEGG pathway osi00470
Organism: Oenococcus sicerae (Prokaryotes > Bacteria > Bacilli > Oenococcus)
Derived from the reference map by orthology, which does not show that the pathway is active here.
Only part of this genome's gene assignments is listed here.
Class: Metabolism > Metabolism of other amino acids

Reactions
  L-Alanine <=> D-Alanine (R00401, EC 5.1.1.1). Catalysed by alanine racemase: alr (DLJ48_02555), alr (DLJ48_03995).
  D-Alanine => O-D-Alanyl-poly(ribitol phosphate). ATP + D-Alanine + Poly(ribitol phosphate) <=> AMP + Diphosphate + O-D-Alanyl-poly(ribitol phosphate) (R02718, EC 6.1.1.13). Catalysed by D-alanine--poly(phosphoribitol) ligase subunit 1: dltA (DLJ48_04515); D-alanine--poly(phosphoribitol) ligase subunit 2: dltC (DLJ48_04525).
  L-Aspartate <=> D-Aspartate (R00491, EC 5.1.1.13). Catalysed by aspartate racemase: DLJ48_03595.
  D-Glutamine => D-Glutamate. D-Glutamine + H2O <=> D-Glutamate + Ammonia (R01579, EC 3.5.1.2). Catalysed by phosphoribosylformylglycinamidine synthase subunit PurQ / glutaminase: purQ (DLJ48_00025).
  L-Glutamate <=> D-Glutamate (R00260, EC 5.1.1.3). Catalysed by glutamate racemase: murI (DLJ48_06060).
  meso-2,6-Diaminoheptanedioate => L-Lysine. meso-2,6-Diaminoheptanedioate <=> L-Lysine + CO2 (R00451, EC 4.1.1.20). Catalysed by diaminopimelate decarboxylase: lysA (DLJ48_06350).
